Sulfur metabolism in Lachnospiraceae nov ERR1022398
Subsystem of AGORA2 Lachnospiraceae nov ERR1022398, a genome-scale metabolic model of Lachnospiraceae nov ERR1022398, version 2.01. It holds 3 reactions and 7 genes.
Reactions are grouped by the subsystem they have in other AGORA2 strains.

1. AMP,sulfite:(FAD) oxidoreductase, EC 1.8.99.2
   AMP + Flavin adenine dinucleotide oxidized + 2 proton + Sulfite ⇌ 5-adenylyl sulfate(2-) + Flavin adenine dinucleotide reduced  (cytoplasm)
   Genes: ERR1022398.contigs.RAST.CDS.2621 and ERR1022398.contigs.RAST.CDS.2622

2. Sulfate adenyltransferase, EC 2.7.7.4
   ATP + GTP + Water + sulfate → 5-adenylyl sulfate(2-) + GDP + hydrogenphosphate + Diphosphate  (cytoplasm)
   Genes: (ERR1022398.contigs.RAST.CDS.2019 or ERR1022398.contigs.RAST.CDS.2620) and (ERR1022398.contigs.RAST.CDS.2619 or ERR1022398.contigs.RAST.CDS.2020)

3. Thioredoxin reductase (EC 1.8.1.9)
   proton + Nicotinamide adenine dinucleotide phosphate - reduced + Oxidized thioredoxin ⇌ Nicotinamide adenine dinucleotide phosphate + Reduced thioredoxin  (cytoplasm)
   Genes: ERR1022398.contigs.RAST.CDS.19